IMP biosynthesis via de novo pathway in Hymenobacter persicinus

Class: Purine metabolism. Proteins placed by automatic annotation (unreviewed entries).

Sub-pathway: IMP from 5-formamido-1-(5-phospho-D-ribosyl)imidazole-4-carboxamide
Step 1 of 1: IMP cyclohydrolase (EC 3.5.4.10); phosphoribosylaminoimidazolecarboxamide formyltransferase (EC 2.1.2.3). Genes: purH (EWM57_07970, A0A4Q5LGP8)
  IMP + H2O = 5-formamido-1-(5-phospho-D-ribosyl)imidazole-4-carboxamide [RHEA:18445]
  (6R)-10-formyltetrahydrofolate + 5-amino-1-(5-phospho-beta-D-ribosyl)imidazole-4-carboxamide = 5-formamido-1-(5-phospho-D-ribosyl)imidazole-4-carboxamide + (6S)-5,6,7,8-tetrahydrofolate [RHEA:22192]

Sub-pathway: N(1)-(5-phospho-D-ribosyl)glycinamide from 5-phospho-alpha-D-ribose 1-diphosphate
Step 1 of 2: amidophosphoribosyltransferase (EC 2.4.2.14). Genes: purF (EWM57_18735, A0A4Q5LBD1)
  5-phospho-beta-D-ribosylamine + L-glutamate + diphosphate = 5-phospho-alpha-D-ribose 1-diphosphate + L-glutamine + H2O [RHEA:14905]
Step 2 of 2: phosphoribosylamine--glycine ligase (EC 6.3.4.13). Genes: purD (EWM57_18745, A0A4Q5L766)
  5-phospho-beta-D-ribosylamine + glycine + ATP = N(1)-(5-phospho-beta-D-ribosyl)glycinamide + ADP + phosphate + H(+) [RHEA:17453]

Sub-pathway: N(2)-formyl-N(1)-(5-phospho-D-ribosyl)glycinamide from N(1)-(5-phospho-D-ribosyl)glycinamide (10-formyl THF route)
Step 1 of 1: phosphoribosylglycinamide formyltransferase 1 (EC 2.1.2.2). Genes: purN (EWM57_18740, A0A4V1ZAA7)
  N(1)-(5-phospho-beta-D-ribosyl)glycinamide + (6R)-10-formyltetrahydrofolate = N(2)-formyl-N(1)-(5-phospho-beta-D-ribosyl)glycinamide + (6S)-5,6,7,8-tetrahydrofolate + H(+) [RHEA:15053]

Sub-pathway: 5-amino-1-(5-phospho-D-ribosyl)imidazole from N(2)-formyl-N(1)-(5-phospho-D-ribosyl)glycinamide
Step 2 of 2: phosphoribosylformylglycinamidine cyclo-ligase (EC 6.3.3.1). Genes: EWM57_18730 (A0A4Q5L768)
  2-formamido-N(1)-(5-O-phospho-beta-D-ribosyl)acetamidine + ATP = 5-amino-1-(5-phospho-beta-D-ribosyl)imidazole + ADP + phosphate + H(+) [RHEA:23032]

Sub-pathway: 5-amino-1-(5-phospho-D-ribosyl)imidazole-4-carboxylate from 5-amino-1-(5-phospho-D-ribosyl)imidazole (N5-CAIR route)
Step 2 of 2: 5-(carboxyamino)imidazole ribonucleotide mutase (EC 5.4.99.18). Genes: purE (EWM57_04890, A0A4Q5LFY8)
  5-carboxyamino-1-(5-phospho-D-ribosyl)imidazole + H(+) = 5-amino-1-(5-phospho-D-ribosyl)imidazole-4-carboxylate [RHEA:13193]

Sub-pathway: 5-amino-1-(5-phospho-D-ribosyl)imidazole-4-carboxamide from 5-amino-1-(5-phospho-D-ribosyl)imidazole-4-carboxylate
Step 1 of 2: phosphoribosylaminoimidazolesuccinocarboxamide synthase (EC 6.3.2.6). Genes: purC (EWM57_18755, A0A4Q5L975)
  5-amino-1-(5-phospho-D-ribosyl)imidazole-4-carboxylate + L-aspartate + ATP = (2S)-2-[5-amino-1-(5-phospho-beta-D-ribosyl)imidazole-4-carboxamido]succinate + ADP + phosphate + 2 H(+) [RHEA:22628]
Step 2 of 2: adenylosuccinate lyase (EC 4.3.2.2). Genes: EWM57_13895 (A0A4Q5LBM7)
  N(6)-(1,2-dicarboxyethyl)-AMP = fumarate + AMP [RHEA:16853]
  (2S)-2-[5-amino-1-(5-phospho-beta-D-ribosyl)imidazole-4-carboxamido]succinate = 5-amino-1-(5-phospho-beta-D-ribosyl)imidazole-4-carboxamide + fumarate [RHEA:23920]
